TCA cycle in Streptomyces radiopugnans CGMCC 4 3519
Subsystem of EMBL GEMs Streptomyces radiopugnans CGMCC 4 3519, a genome-scale metabolic model of Streptomyces radiopugnans CGMCC 4 3519. It holds 4 reactions and 1 gene.
The model file names no subsystems; reactions are grouped by the subsystem or pathway that their identifiers have in BiGG, VMH, KEGG or MetaCyc, so a group may be only a fragment of its pathway.

1. 2-oxoglutarate synthase (rev), EC 1.2.7.3
   2-Oxoglutarate + CoA + H+ + Oxidized ferredoxin → CO2 + Succinyl-CoA + Reduced ferredoxin  (cytosol)

2. Pyruvate carboxylase, EC 6.4.1.1
   ATP + Bicarbonate + Pyruvate → ADP + H+ + Oxaloacetate + Phosphate  (cytosol)
   Genes: WP_093662752.1

3. Pyruvate dehydrogenase (dihydrolipoamide dehydrogenase) reversible, EC 1.8.1.4
   NAD+ + Dihydrolipoamide → H+ + NADH + Lipoamide  (cytosol)

4. Oxoglutarate dehydrogenase (lipoamide), EC 1.2.4.2
   2-Oxoglutarate + H+ + Lipoamide ⇌ CO2 + S Succinyldihydrolipoamide  (cytosol)